Polyamine metabolism > polyamine degradation > FAD-dependent polyamine oxidase activities
Triticum dicoccoides, MapMan bin assignment (PLAZA 5.0)

Identifier: 8.5.2
Parent bin: Polyamine metabolism > polyamine degradation
Child terms with annotated genes: Polyamine metabolism > polyamine degradation > FAD-dependent polyamine oxidase activities > cytosolic polyamine oxidase (PAO1) (6); Polyamine metabolism > polyamine degradation > FAD-dependent polyamine oxidase activities > peroxisomal polyamine oxidase (PAO2/3/4) (6); Polyamine metabolism > polyamine degradation > FAD-dependent polyamine oxidase activities > polyamine oxidase (PAO5) (2)

Polyamine metabolism > polyamine degradation > FAD-dependent polyamine oxidase activities > cytosolic polyamine oxidase (PAO1) (6):
TRIDC4BG062740, LOC119332685, TRIDC7BG045450, LOC119330175, LOC119337448, TRIDC4BG046130

Polyamine metabolism > polyamine degradation > FAD-dependent polyamine oxidase activities > peroxisomal polyamine oxidase (PAO2/3/4) (6):
LOC119356520 LOC119357039 LOC119357042 LOC119365716 LOC119366305 LOC119366306

Polyamine metabolism > polyamine degradation > FAD-dependent polyamine oxidase activities > polyamine oxidase (PAO5) (2):
LOC119276564, TRIDC3AG037570
